Organism: Atlantibacter hermannii NBRC 105704. Proteins placed by automatic annotation (unreviewed entries).

Sub-pathway: UDP-alpha-D-glucuronate from UDP-alpha-D-glucose
Step 1 of 1: UDP-glucose 6-dehydrogenase (EC 1.1.1.22). Genes: ugd (EH105704_11_00850, H5V530)
  UDP-alpha-D-glucose + 2 NAD(+) + H2O = UDP-alpha-D-glucuronate + 2 NADH + 3 H(+) [RHEA:23596]

Pathway: UDP-alpha-D-glucuronate biosynthesis (nucleotide-sugar biosynthesis) in Atlantibacter hermannii NBRC 105704.
